Beta-ketoadipate pathway in Escherichia fergusonii ATCC 35469

Class: Aromatic compound metabolism. Proteins placed by automatic annotation (unreviewed entries).

Sub-pathway: 5-oxo-4,5-dihydro-2-furylacetate from catechol
Step 1 of 3: catechol 1,2-dioxygenase (EC 1.13.11.1). Genes: catA (EFER_1481, B7LQV7)
  catechol + O2 = cis,cis-muconate + 2 H(+) [RHEA:23852]
Step 3 of 3: muconolactone Delta-isomerase (EC 5.3.3.4). Genes: catC (EFER_1480, B7LQV6)
  (S)-muconolactone = (4,5-dihydro-5-oxofuran-2-yl)-acetate [RHEA:12348]
